Murein Recycling in Psychrobacter urativorans R10 10B
Subsystem of EMBL GEMs Psychrobacter urativorans R10 10B, a genome-scale metabolic model of Psychrobacter urativorans R10 10B. It holds 26 reactions and 18 genes.
The model file names no subsystems; reactions are grouped by the subsystem or pathway that their identifiers have in BiGG, VMH, KEGG or MetaCyc, so a group may be only a fragment of its pathway.

- D-Alanyl-D-alanine + H2O => 2 D-Alanine in the cytosol. D-alanine-D-alanine dipeptidase (EC 3.4.13.22), encoded by WP_084785826.1.
- H2O + Two disacharide linked murein units, pentapeptide crosslinked tetrapeptide (A2pm->D-ala) (middle of chain) => Two linked disacharide pentapeptide and tetrapeptide murein units (uncrosslinked, middle of chain) in the periplasm. Murein D,D-endopeptidase (murein5px4p) (periplasm), encoded by WP_062533514.1.
- H2O + Three disacharide linked murein units (tetrapeptide crosslinked tetrapeptide (A2pm->D-ala) & tetrapeptide corsslinked tetrapeptide (A2pm->D-ala)) (middle of chain) => Three disacharide linked murein units (tetrapeptide crosslinked tetrapeptide (A2pm->D-ala), one uncrosslinked tetrapaptide) (middle of chain) in the periplasm. Murein D,D-endopeptidase (murein4px4px4p) (periplasm), encoded by WP_062533514.1.
- Three disacharide linked murein units (tetrapeptide crosslinked tetrapeptide (A2pm->D-ala), one uncrosslinked tetrapaptide) (middle of chain) => N-Acetyl-D-glucosamine(anhydrous)N-Acetylmuramyl-tetrapeptide + Two disacharide linked murein units, tetrapeptide corsslinked tetrapeptide (A2pm->D-ala) (middle of chain) in the periplasm. Murein lytic transglycosylase (murein4px4p4p) (periplasm), encoded by WP_062533376.1 or WP_062533377.1 or WP_062533975.1 or WP_062536473.1 or WP_062536636.1.
- N-Acetyl-D-glucosamine(anhydrous)N-Acetylmuramyl-tetrapeptide [periplasm] + H+ [periplasm] => N-Acetyl-D-glucosamine(anhydrous)N-Acetylmuramyl-tetrapeptide [cytosol] + H+ [cytosol]. GlcNAc-anhMurNAc tetrapeptide transport in via proton symport (periplasm), encoded by WP_062533113.1.
- N-Acetyl-D-glucosamine(anhydrous)N-Acetylmuramyl-tetrapeptide + H2O => L-alanine-D-glutamate-meso-2,6-diaminoheptanedioate-D-alanine + N-Acetyl-D-glucosamine(anhydrous)N-Acetylmuramic acid in the cytosol. N-Acetyl-D-glucosamine(anhydrous)N-Acetylmuramyl-tetrapeptide amidase, encoded by WP_062533751.1.
- L-alanine-D-glutamate-meso-2,6-diaminoheptanedioate-D-alanine + H2O => L-alanine-D-glutamate-meso-2,6-diaminoheptanedioate + D-Alanine in the cytosol. Tetrapeptide L,D-carboxypeptidase, encoded by WP_062533430.1.
- L-alanine-D-glutamate-meso-2,6-diaminoheptanedioate + ATP + UDP-N-acetylmuramate => ADP + H+ + Phosphate + UDP-N-acetylmuramoyl-L-alanyl-D-gamma-glutamyl-meso-2,6-diaminopimelate in the cytosol. UDP-N-acetylmuramate:L-alanyl-gamma-D-glutamyl-meso-diaminopimelate ligase, encoded by WP_062534401.1.
- L-alanine-D-glutamate-meso-2,6-diaminoheptanedioate-D-alanine + ATP + UDP-N-acetylmuramate => ADP + H+ + Phosphate + UDP-N-acetylmuramoyl-L-alanyl-D-gamma-glutamyl-meso-2,6-diaminopimelate-D-alanine in the cytosol. UDP-N-acetylmuramate:L-alanyl-gamma-D-glutamyl-meso-diaminopimelate-D-alanine ligase, encoded by WP_062534401.1.
- H2O + UDP-N-acetylmuramoyl-L-alanyl-D-gamma-glutamyl-meso-2,6-diaminopimelate-D-alanine => D-Alanine + UDP-N-acetylmuramoyl-L-alanyl-D-gamma-glutamyl-meso-2,6-diaminopimelate in the cytosol. UDP-N-acetylmuramoyl-L-alanyl-D-gamma-glutamyl-meso-2,6-diaminopimelate-D-alanine L,D-carboxypeptidase, encoded by WP_062533430.1.
- N-Acetyl-D-glucosamine(anhydrous)N-Acetylmuramic acid + H2O => N-Acetyl-D-glucosamine + 1,6-anhydrous-N-Acetylmuramate in the cytosol. N-Acetyl-D-glucosamine(anhydrous)N-Acetylmuramyl beta -1,4-N-acetylglucosaminidase, encoded by WP_062534912.1.
- N-Acetyl-D-glucosamine + ATP => N-Acetyl-D-glucosamine 6-phosphate + ADP + H+ in the cytosol. N-acetylglucosamine kinase (EC 2.7.1.59), no gene assigned.
- 1,6-anhydrous-N-Acetylmuramate + ATP + H2O => N-acetylmuramate 6-phosphate + ADP + H+ in the cytosol. 1,6-anhydrous-N-Acetylmuramate kinase, encoded by WP_062534011.1.
- N-Acetyl-D-glucosamine(anhydrous)N-Acetylmuramyl-tetrapeptide + H2O => D-Alanine + N-Acetyl-D-glucosamine(anhydrous)N-Acetylmuramyl-tripeptide in the cytosol. N-Acetyl-D-glucosamine(anhydrous)N-Acetylmuramyl-tetrapeptide L,D-carboxypeptidase, encoded by WP_062533430.1.
- N-Acetyl-D-glucosamine(anhydrous)N-Acetylmuramyl-tripeptide + H2O => L-alanine-D-glutamate-meso-2,6-diaminoheptanedioate + N-Acetyl-D-glucosamine(anhydrous)N-Acetylmuramic acid in the cytosol. N-Acetyl-D-glucosamine(anhydrous)N-Acetylmuramyl-tripeptide amidase, encoded by WP_062533751.1.
- N-Acetyl-D-glucosamine(anhydrous)N-Acetylmuramyl-tripeptide + H2O => N-Acetyl-D-glucosamine + 1,6-anhydrous-N-Acetylmuramyl-tripeptide in the cytosol. N-Acetyl-D-glucosamine(anhydrous)N-Acetylmuramyl-tripeptide beta -1,4-N-acetylglucosaminidase, encoded by WP_062534912.1.
- 1,6-anhydrous-N-Acetylmuramyl-tripeptide + H2O => L-alanine-D-glutamate-meso-2,6-diaminoheptanedioate + 1,6-anhydrous-N-Acetylmuramate in the cytosol. Anhydrous-N-Acetylmuramyl-tripeptide amidase, encoded by WP_062533751.1.
- N-Acetyl-D-glucosamine(anhydrous)N-Acetylmuramyl-tetrapeptide + H2O => N-Acetyl-D-glucosamine + 1,6-anhydrous-N-Acetylmuramyl-tetrapeptide in the cytosol. N-Acetyl-D-glucosamine(anhydrous)N-Acetylmuramyl-tetrapeptide beta -1,4-N-acetylglucosaminidase, encoded by WP_062534912.1.
- 1,6-anhydrous-N-Acetylmuramyl-tetrapeptide + H2O => L-alanine-D-glutamate-meso-2,6-diaminoheptanedioate-D-alanine + 1,6-anhydrous-N-Acetylmuramate in the cytosol. Anhydrous-N-Acetylmuramyl-tetrapeptide amidase, encoded by WP_062533751.1.
- 1,6-anhydrous-N-Acetylmuramyl-tetrapeptide + H2O => D-Alanine + 1,6-anhydrous-N-Acetylmuramyl-tripeptide in the cytosol. Anhydrous-N-Acetylmuramyl-tetrapeptide L,D-carboxypeptidase, encoded by WP_062533430.1.
- H2O + Two disacharide linked murein units, tetrapeptide corsslinked tetrapeptide (A2pm->D-ala) (middle of chain) => Two linked disacharide tetrapeptide murein units (uncrosslinked, middle of chain) in the periplasm. Murein D,D-endopeptidase (murein4px4p) (periplasm), encoded by WP_062533514.1.
- Two linked disacharide tetrapeptide murein units (uncrosslinked, middle of chain) => 2 N-Acetyl-D-glucosamine(anhydrous)N-Acetylmuramyl-tetrapeptide in the periplasm. Murein lytic transglycosylase (murein4p4p) (periplasm), encoded by WP_062533376.1 or WP_062533377.1 or WP_062533975.1 or WP_062536473.1 or WP_062536636.1.
- H2O + Two disacharide linked murein units, pentapeptide corsslinked tripeptide (A2pm->A2pm) (middle of chain) => Two linked disacharide pentapeptide and tripeptide murein units (uncrosslinked, middle of chain) in the periplasm. Murein L,D-endopeptidase (murein5px3p) (periplasm), encoded by WP_062533047.1 or WP_062533775.1 or WP_062533925.1 or WP_062535776.1 or WP_084785715.1.
- Two linked disacharide tetrapeptide and tripeptide murein units (uncrosslinked, middle of chain) => N-Acetyl-D-glucosamine(anhydrous)N-Acetylmuramyl-tripeptide + N-Acetyl-D-glucosamine(anhydrous)N-Acetylmuramyl-tetrapeptide in the periplasm. Murein lytic transglycosylase (murein4p3p) (periplasm), encoded by WP_062533376.1 or WP_062533377.1 or WP_062533975.1 or WP_062536473.1 or WP_062536636.1.
- N-Acetyl-D-glucosamine(anhydrous)N-Acetylmuramyl-tripeptide [periplasm] + H+ [periplasm] => N-Acetyl-D-glucosamine(anhydrous)N-Acetylmuramyl-tripeptide [cytosol] + H+ [cytosol]. GlcNAc-anhMurNAc tripeptide transport in via proton symport (periplasm), encoded by WP_062533113.1.
- Two linked disacharide tripeptide murein units (uncrosslinked, middle of chain) => 2 N-Acetyl-D-glucosamine(anhydrous)N-Acetylmuramyl-tripeptide in the periplasm. Murein lytic transglycosylase (murein3p3p) (periplasm), encoded by WP_062533376.1 or WP_062533377.1 or WP_062533975.1 or WP_062536473.1 or WP_062536636.1.

Genes: WP_062533430.1, WP_062533751.1, WP_062534912.1, WP_062533113.1, WP_084785826.1, WP_062534011.1, WP_062533514.1, WP_062533047.1, WP_062533775.1, WP_062533925.1, WP_062535776.1, WP_084785715.1, WP_062533376.1, WP_062533377.1, WP_062533975.1, WP_062536473.1, WP_062536636.1, WP_062534401.1